MapMan bin: Lipid metabolism > fatty acid biosynthesis > endoplasmic reticulum-localized fatty acid elongase (FAE) system
Species: Zea mays
Database: MapMan bin assignment (PLAZA 5.0)
Identifier: 5.1.6
Parent bin: Lipid metabolism > fatty acid biosynthesis
Child terms with annotated genes: Lipid metabolism > fatty acid biosynthesis > endoplasmic reticulum-localized fatty acid elongase (FAE) system > fatty acid elongation complex (33); Lipid metabolism > fatty acid biosynthesis > endoplasmic reticulum-localized fatty acid elongase (FAE) system > very long chain fatty acid elongation (2)

Lipid metabolism > fatty acid biosynthesis > endoplasmic reticulum-localized fatty acid elongase (FAE) system > fatty acid elongation complex (33):
- Zm00001eb379940
- Zm00001eb335900
- Zm00001eb017070
- LOC100282655 (fatty acid elongase)
- LOC100191621 (uncharacterized LOC100191621)
- LOC100285225 (fatty acid elongase)
- LOC100501504 (uncharacterized LOC100501504)
- LOC100281769 (acyltransferase)
- LOC103643861 (elongation of fatty acids protein 3-like)
- LOC103626218 (probable 3-ketoacyl-CoA synthase 20)
- LOC100382638 (uncharacterized LOC100382638)
- LOC100285592 (uncharacterized LOC100285592)
- LOC103655094 (3-ketoacyl-CoA synthase 2)
- LOC542359 (glossy 8)
- LOC100283031 (uncharacterized LOC100283031)
- LOC103630762 (3-ketoacyl-CoA synthase 11)
- LOC100274548 (uncharacterized LOC100274548)
- LOC100383128 (uncharacterized LOC100383128)
- LOC103638302 (very-long-chain 3-oxoacyl-CoA reductase-like protein At1g24470)
- LOC103653730 (very-long-chain 3-oxoacyl-CoA reductase 1-like)
- LOC100191595 (3-ketoacyl-CoA synthase)
- LOC100283095 (uncharacterized LOC100283095)
- LOC100281878 (acyltransferase)
- LOC100501899 (3-ketoacyl-CoA synthase)
- LOC100286157 (uncharacterized LOC100286157)
- LOC100281858 (uncharacterized LOC100281858)
- LOC100191907 (uncharacterized LOC100191907)
- LOC103633519 (3-ketoacyl-CoA synthase 1)
- LOC100272813 (3-ketoacyl-CoA synthase)
- Zm00001eb004760
- LOC542018 (fatty acid elongase 1)
- LOC100281789 (acyltransferase)
- LOC100191738 (3-ketoacyl-CoA synthase)

Lipid metabolism > fatty acid biosynthesis > endoplasmic reticulum-localized fatty acid elongase (FAE) system > very long chain fatty acid elongation (2):
LOC100284954 LOC103645956
